L-alanine degradation via transaminase pathway in Castanea mollissima

Class: Amino-acid degradation. Proteins placed by automatic annotation (unreviewed entries).

Sub-pathway: pyruvate from L-alanine
Step 1 of 1: alanine--glyoxylate transaminase (EC 2.6.1.44); glycine transaminase (EC 2.6.1.4). Genes: CMV_015589 (A0A8J4VFV8)
  glyoxylate + L-alanine = glycine + pyruvate [RHEA:24248]
  glycine + 2-oxoglutarate = glyoxylate + L-glutamate [RHEA:14089]

Not placed at a step:
Other members. Genes: CMV_024950 (A0A8J4QMB8)
